Secondary metabolism > terpenoids > mevalonate pathway > acetyl-CoA C-acyltransferase
Cucumis sativus L., MapMan bin assignment (PLAZA 5.0)

Identifier: 9.1.1.1
Parent bin: Secondary metabolism > terpenoids > mevalonate pathway

Genes assigned to this bin (2):
- CsaV3_1G015480
- CsaV3_7G002460
